S-adenosyl-L-methionine biosynthesis in Cedecea lapagei

Class: Amino-acid biosynthesis. Proteins placed by automatic annotation (unreviewed entries).

Sub-pathway: S-adenosyl-L-methionine from L-methionine
Step 1 of 1: methionine adenosyltransferase (EC 2.5.1.6). Genes: metK (NCTC11466_00597, A0A3S5DPH4)
  L-methionine + ATP + H2O = S-adenosyl-L-methionine + phosphate + diphosphate [RHEA:21080]
